Organism: Brassica oleracea
Source: MapMan bin assignment (PLAZA 5.0)

Genes assigned to this bin (2):
- BolC5t30176H
- BolC6t40353H

MapMan bin: Nucleotide metabolism > purines > GMP biosynthesis > IMP dehydrogenase (IMPDH)
Identifier: 6.1.2.2
Parent bin: Nucleotide metabolism > purines > GMP biosynthesis
